KBase model GCF_000022885.2: Reactions with no subsystem (part 2 of 2)
Organism: Edwardsiella ictaluri 93-146
207 reactions and 174 genes.

reaction | equation | compartment | EC | gene rule | PMID
4-methyl-3-oxo-hexanoyl-ACP:NADP+ oxidoreductase | NADPH + H+ + 4-methyl-3-oxo-hexanoyl-ACP <=> NADP + 4-methyl-3-hydroxy-hexanoyl-ACP | cytosol | 1.1.1.0 | NT01EI_RS05450 and NT01EI_RS04680 and NT01EI_RS04685 and NT01EI_RS10325 | -
4-methyl-3-hydroxy-hexanoyl-ACP hydro-lyase | 4-methyl-3-hydroxy-hexanoyl-ACP => H2O + 4-methyl-trans-hex-2-enoyl-ACP | cytosol | 4.2.1.0 | - | -
4-methyl-trans-hex-2-enoyl-ACP:NADP+ oxidoreductase (A-specific) | NADPH + H+ + 4-methyl-trans-hex-2-enoyl-ACP => NADP + 4-methyl-hexanoyl-ACP | cytosol | 1.3.1.0 | - | -
4-methyl-hexanoyl-ACP:malonyl-[acyl-carrier-protein] C-acyltransferase (decarboxylating) | Malonyl-acyl-carrierprotein- + 4-methyl-hexanoyl-ACP => CO2 + ACP + 6-methyl-3-oxo-octanoyl-ACP | cytosol | 2.3.1.0 | NT01EI_RS10315 and NT01EI_RS10335 | -
6-methyl-3-oxo-octanoyl-ACP:NADP+ oxidoreductase | NADPH + H+ + 6-methyl-3-oxo-octanoyl-ACP <=> NADP + 6-methyl-3-hydroxy-octanoyl-ACP | cytosol | 1.1.1.0 | NT01EI_RS05450 and NT01EI_RS10325 and NT01EI_RS04680 and NT01EI_RS04685 | -
6-methyl-3-hydroxy-octanoyl-ACP hydro-lyase | 6-methyl-3-hydroxy-octanoyl-ACP => H2O + 6-methyl-trans-oct-2-enoyl-ACP | cytosol | 4.2.1.0 | - | -
6-methyl-trans-oct-2-enoyl-ACP:NAD+ oxidoreductase (A-specific) | NADH + H+ + 6-methyl-trans-oct-2-enoyl-ACP => NAD + 6-methyl-octanoyl-ACP | cytosol | 1.3.1.0 | - | -
6-methyl-octanoyl-ACP:malonyl-[acyl-carrier-protein] C-acyltransferase (decarboxylating) | Malonyl-acyl-carrierprotein- + 6-methyl-octanoyl-ACP => CO2 + ACP + 8-methyl-3-oxo-decanoyl-ACP | cytosol | 2.3.1.0 | NT01EI_RS10315 and NT01EI_RS10335 | -
8-methyl-3-oxo-decanoyl-ACP:NADP+ oxidoreductase | NADPH + H+ + 8-methyl-3-oxo-decanoyl-ACP <=> NADP + 8-methyl-3-hydroxy-decanoyl-ACP | cytosol | 1.1.1.0 | NT01EI_RS05450 and NT01EI_RS04680 and NT01EI_RS04685 and NT01EI_RS10325 | -
8-methyl-3-hydroxy-decanoyl-ACP hydro-lyase | 8-methyl-3-hydroxy-decanoyl-ACP => H2O + 8-methyl-trans-dec-2-enoyl-ACP | cytosol | 4.2.1.0 | - | -
8-methyl-trans-dec-2-enoyl-ACP:NAD+ oxidoreductase (A-specific) | NADH + H+ + 8-methyl-trans-dec-2-enoyl-ACP => NAD + 8-methyl-decanoyl-ACP | cytosol | 1.3.1.0 | - | -
8-methyl-decanoyl-ACP:malonyl-[acyl-carrier-protein] C-acyltransferase (decarboxylating) | Malonyl-acyl-carrierprotein- + 8-methyl-decanoyl-ACP => CO2 + ACP + 10-methyl-3-oxo-dodecanoyl-ACP | cytosol | 2.3.1.0 | NT01EI_RS10315 and NT01EI_RS10335 | -
10-methyl-3-oxo-dodecanoyl-ACP:NADP+ oxidoreductase | NADPH + H+ + 10-methyl-3-oxo-dodecanoyl-ACP <=> NADP + 10-methyl-3-hydroxy-dodecanoyl-ACP | cytosol | 1.1.1.0 | NT01EI_RS05450 and NT01EI_RS10325 and NT01EI_RS04680 and NT01EI_RS04685 | -
10-methyl-3-hydroxy-dodecanoyl-ACP hydro-lyase | 10-methyl-3-hydroxy-dodecanoyl-ACP => H2O + 10-methyl-trans-dodec-2-enoyl-ACP | cytosol | 4.2.1.0 | - | -
10-methyl-trans-dodec-2-enoyl-ACP:NADP+ oxidoreductase (A-specific) | NADPH + H+ + 10-methyl-trans-dodec-2-enoyl-ACP => NADP + 10-methyl-dodecanoyl-ACP | cytosol | 1.3.1.0 | - | -
10-methyl-dodecanoyl-ACP:malonyl-[acyl-carrier-protein] C-acyltransferase (decarboxylating) | Malonyl-acyl-carrierprotein- + 10-methyl-dodecanoyl-ACP => CO2 + ACP + 12-methyl-3-oxo-tetra-decanoyl-ACP | cytosol | 2.3.1.0 | NT01EI_RS10315 and NT01EI_RS10335 | -
12-methyl-3-oxo-tetra-decanoyl-ACP:NADP+ oxidoreductase | NADPH + H+ + 12-methyl-3-oxo-tetra-decanoyl-ACP <=> NADP + 12-methyl-3-hydroxy-tetra-decanoyl-ACP | cytosol | 1.1.1.0 | NT01EI_RS05450 and NT01EI_RS04680 and NT01EI_RS04685 and NT01EI_RS10325 | -
12-methyl-3-hydroxy-tetra-decanoyl-ACP hydro-lyase | 12-methyl-3-hydroxy-tetra-decanoyl-ACP => H2O + 12-methyl-trans-tetra-dec-2-enoyl-ACP | cytosol | 4.2.1.0 | - | -
12-methyl-trans-tetra-dec-2-enoyl-ACP:NAD+ oxidoreductase (A-specific) | NADH + H+ + 12-methyl-trans-tetra-dec-2-enoyl-ACP => NAD + 12-methyl-tetra-decanoyl-ACP | cytosol | 1.3.1.0 | - | -
12-methyl-tetra-decanoyl-ACP:malonyl-[acyl-carrier-protein] C-acyltransferase (decarboxylating) | Malonyl-acyl-carrierprotein- + 12-methyl-tetra-decanoyl-ACP => CO2 + ACP + 14-methyl-3-oxo-hexa-decanoyl-ACP | cytosol | 2.3.1.0 | NT01EI_RS10315 and NT01EI_RS10335 | -
14-methyl-3-oxo-hexa-decanoyl-ACP:NADP+ oxidoreductase | NADPH + H+ + 14-methyl-3-oxo-hexa-decanoyl-ACP <=> NADP + 14-methyl-3-hydroxy-hexa-decanoyl-ACP | cytosol | 1.1.1.0 | NT01EI_RS05450 and NT01EI_RS10325 and NT01EI_RS04680 and NT01EI_RS04685 | -
14-methyl-3-hydroxy-hexa-decanoyl-ACP hydro-lyase | 14-methyl-3-hydroxy-hexa-decanoyl-ACP => H2O + 14-methyl-trans-hexa-dec-2-enoyl-ACP | cytosol | 4.2.1.0 | - | -
14-methyl-trans-hexa-dec-2-enoyl-ACP:NAD+ oxidoreductase (A-specific) | NADH + H+ + 14-methyl-trans-hexa-dec-2-enoyl-ACP => NAD + 14-methyl-hexa-decanoyl-ACP | cytosol | 1.3.1.0 | - | -
anteisoheptadecanoyl-lipoteichoic acid synthesis (n=24), linked, N-acetylglucosamine substituted | 24 UDP-N-acetylglucosamine + Anteisoheptadecanoyllipoteichoic acid (n=24), linked, unsubstituted <=> 24 UDP + Anteisoheptadecanoyllipoteichoic acid (n=24), linked, N-acetyl-D-glucosamine | cytosol | 2.7.8.- | NT01EI_RS00380 | -
citrate hydroxymutase | Citrate <=> Isocitrate | cytosol | 4.2.1.3 | NT01EI_RS03405 | -
DNA replication | => DNA replication | cytosol | - | NT01EI_RS10295 and NT01EI_RS07570 and NT01EI_RS00515 and NT01EI_RS00905 and NT01EI_RS00910 and NT01EI_RS00010 and NT01EI_RS05300 and NT01EI_RS00020 and NT01EI_RS15490 and NT01EI_RS02345 and NT01EI_RS16685 and NT01EI_RS05545 and NT01EI_RS04955 and NT01EI_RS12835 and NT01EI_RS00005 and NT01EI_RS11400 and NT01EI_RS03815 | -
rxn12008 | Isopentenyldiphosphate + all-trans-Heptaprenyl diphosphate => PPi + H+ + Farnesylfarnesylgeraniol | cytosol | 2.5.1.- | NT01EI_RS02015 | -
aminopeptidase | H2O + gly-asp-L <=> Glycine + L-Aspartate | cytosol | 3.4.13.18 | NT01EI_RS03735 or NT01EI_RS15120 or NT01EI_RS06075 or NT01EI_RS04065 or NT01EI_RS13880 or NT01EI_RS06535 | -
Gly-Phe aminopeptidase | H2O + Gly-Phe <=> Glycine + L-Phenylalanine | cytosol | 3.4.11.2 | NT01EI_RS03735 or NT01EI_RS15120 or NT01EI_RS06075 or NT01EI_RS04065 or NT01EI_RS13880 or NT01EI_RS06535 | -
aminopeptidase | H2O + L-alanylglycine <=> Glycine + L-Alanine | cytosol | 3.4.13.18 | NT01EI_RS03735 or NT01EI_RS15120 or NT01EI_RS06075 or NT01EI_RS04065 or NT01EI_RS13880 or NT01EI_RS06535 | -
Gly-Try aminopeptidase | H2O + Gly-Tyr <=> Glycine + L-Tyrosine | cytosol | 3.4.11.2 | NT01EI_RS03735 or NT01EI_RS15120 or NT01EI_RS06075 or NT01EI_RS04065 or NT01EI_RS13880 or NT01EI_RS06535 | -
aminopeptidase | H2O + Gly-Gln <=> Glycine + L-Glutamine | cytosol | 3.4.13.18 | NT01EI_RS03735 or NT01EI_RS15120 or NT01EI_RS06075 or NT01EI_RS04065 or NT01EI_RS13880 or NT01EI_RS06535 | -
Gly-Cys aminopeptidase | H2O + Gly-Cys <=> Glycine + L-Cysteine | cytosol | 3.4.11.2 | NT01EI_RS03735 or NT01EI_RS15120 or NT01EI_RS06075 or NT01EI_RS04065 or NT01EI_RS13880 or NT01EI_RS06535 | -
methionyl aminopeptidase | H2O + gly-glu-L <=> L-Glutamate + Glycine | cytosol | - | NT01EI_RS03735 or NT01EI_RS15120 or NT01EI_RS06075 or NT01EI_RS04065 or NT01EI_RS13880 or NT01EI_RS06535 | -
10-Formyltetrahydrofolate:L-glutamate ligase (ADP-forming) | ATP + L-Glutamate + 10-Formyltetrahydrofolate => ADP + Phosphate + H+ + 10-Formyl-THF-L-glutamate | cytosol | 6.3.2.12, 6.3.2.17 | NT01EI_RS11795 | -
methionyl aminopeptidase | H2O + ala-L-glu-L <=> L-Glutamate + L-Alanine | cytosol | - | NT01EI_RS03735 or NT01EI_RS15120 or NT01EI_RS06075 or NT01EI_RS04065 or NT01EI_RS13880 or NT01EI_RS06535 | -
4-Hydroxy-L-glutamate:2-oxoglutarate aminotransferase | 2-Oxoglutarate + 4-Hydroxy-L-glutamate <=> L-Glutamate + 4-Hydroxy-2-oxoglutarate | cytosol | 2.6.1.23 | NT01EI_RS06055 and NT01EI_RS10205 | -
gamma-glutamyltranspeptidase family protein | L-Glutamate + H+ + L-3-Cyanoalanine => H2O + CO2 + gamma-Glutamyl-3-aminopropiononitrile | cytosol | 2.3.2.2 | NT01EI_RS12325 | -
methionyl aminopeptidase | H2O + ala-L-Thr-L <=> L-Alanine + L-Threonine | cytosol | - | NT01EI_RS03735 or NT01EI_RS15120 or NT01EI_RS06075 or NT01EI_RS04065 or NT01EI_RS13880 or NT01EI_RS06535 | -
aminopeptidase | H2O + Ala-Gln <=> L-Alanine + L-Glutamine | cytosol | 3.4.13.18 | NT01EI_RS03735 or NT01EI_RS15120 or NT01EI_RS06075 or NT01EI_RS04065 or NT01EI_RS13880 or NT01EI_RS06535 | -
aminopeptidase | H2O + ala-L-asp-L <=> L-Alanine + L-Aspartate | cytosol | 3.4.13.18 | NT01EI_RS03735 or NT01EI_RS15120 or NT01EI_RS06075 or NT01EI_RS04065 or NT01EI_RS13880 or NT01EI_RS06535 | -
aminopeptidase | H2O + Ala-His <=> L-Alanine + L-Histidine | cytosol | 3.4.13.18 | NT01EI_RS03735 or NT01EI_RS15120 or NT01EI_RS06075 or NT01EI_RS04065 or NT01EI_RS13880 or NT01EI_RS06535 | -
methionyl aminopeptidase | H2O + H+ + met-L-ala-L <=> L-Alanine + L-Methionine | cytosol | - | NT01EI_RS03735 or NT01EI_RS15120 or NT01EI_RS06075 or NT01EI_RS04065 or NT01EI_RS13880 or NT01EI_RS06535 | -
aminopeptidase | H2O + Gly-Met <=> Glycine + L-Methionine | cytosol | 3.4.13.18 | NT01EI_RS03735 or NT01EI_RS15120 or NT01EI_RS06075 or NT01EI_RS04065 or NT01EI_RS13880 or NT01EI_RS06535 | -
Gly-Leu aminopeptidase | H2O + Gly-Leu <=> Glycine + L-Leucine | cytosol | 3.4.11.2 | NT01EI_RS03735 or NT01EI_RS15120 or NT01EI_RS06075 or NT01EI_RS04065 or NT01EI_RS13880 or NT01EI_RS06535 | -
methionyl aminopeptidase | H2O + gly-asn-L <=> Glycine + L-Asparagine | cytosol | - | NT01EI_RS03735 or NT01EI_RS15120 or NT01EI_RS06075 or NT01EI_RS04065 or NT01EI_RS13880 or NT01EI_RS06535 | -
Methyltransferase | S-Adenosyl-homocysteine + H+ + 5-Methyltetrahydropteroyltri-L-glutamate <=> S-Adenosyl-L-methionine + Tetrahydropteroyltri-L-glutamate | cytosol | 2.1.1.- | NT01EI_RS00585 | -
Spermidine synthase | S-Adenosyl-L-methionine + Putrescine => CO2 + 5-Methylthioadenosine + Spermidine | cytosol | - | - | -
S-Adenosyl-L-methionine hydrolase | H+ + 5-Methylthioadenosine + L-Homoserine => H2O + S-Adenosyl-L-methionine | cytosol | 3.3.1.2 | - | -
4-methyl-pentanoyl-ACP:malonyl-[acyl-carrier-protein] C-acyltransferase (decarboxylating) | Malonyl-acyl-carrierprotein- + 4-methyl-pentanoyl-ACP => CO2 + ACP + 6-methyl-3-oxo-heptanoyl-ACP | cytosol | 2.3.1.0 | NT01EI_RS10315 and NT01EI_RS10335 | -
6-methyl-3-oxo-heptanoyl-ACP:NADP+ oxidoreductase | NADPH + H+ + 6-methyl-3-oxo-heptanoyl-ACP <=> NADP + 6-methyl-3-hydroxy-heptanoyl-ACP | cytosol | 1.1.1.0 | NT01EI_RS05450 and NT01EI_RS10325 and NT01EI_RS04680 and NT01EI_RS04685 | -
NAD kinase (dTTP) | NAD + TTP <=> NADP + H+ + dTDP | cytosol | 2.7.1.23 | NT01EI_RS13395 | -
palmitoyl-lipoteichoic acid synthesis (n=24), linked, N-acetylglucosamine substituted | 24 UDP-N-acetylglucosamine + Palmitoyllipoteichoic acid (n=24), linked, unsubstituted <=> 24 UDP + Palmitoyllipoteichoic acid (n=24), linked, N-acetyl-D-glucosamine | cytosol | 2.7.8.- | NT01EI_RS00380 | -
methionyl aminopeptidase | H2O + gly-pro-L => Glycine + L-Proline | cytosol | - | NT01EI_RS03735 or NT01EI_RS15120 or NT01EI_RS06075 or NT01EI_RS04065 or NT01EI_RS13880 or NT01EI_RS06535 | -
FACOAL150(anteiso) | ATP + CoA + fa4 => PPi + AMP + fa4coa | cytosol | 6.2.1.3 | NT01EI_RS07140 and NT01EI_RS03210 and NT01EI_RS10410 | -
6-methyl-heptanoyl-ACP:malonyl-[acyl-carrier-protein] C-acyltransferase (decarboxylating) | Malonyl-acyl-carrierprotein- + 6-methyl-heptanoyl-ACP => CO2 + ACP + 8-methyl-3-oxo-nonanoyl-ACP | cytosol | 2.3.1.0 | NT01EI_RS10315 and NT01EI_RS10335 | -
8-methyl-3-oxo-nonanoyl-ACP:NADP+ oxidoreductase | NADPH + H+ + 8-methyl-3-oxo-nonanoyl-ACP <=> NADP + 8-methyl-3-hydroxy-nonanoyl-ACP | cytosol | 1.1.1.0 | NT01EI_RS05450 and NT01EI_RS04680 and NT01EI_RS04685 and NT01EI_RS10325 | -
pyruvate ferredoxin oxidoreductase | CO2 + Acetyl-CoA + H+ + Reducedferredoxin <=> CoA + Pyruvate + Oxidizedferredoxin | cytosol | 1.2.7.1 | NT01EI_RS08445 | -
2-Acetolactate pyruvate-lyase (carboxylating) | TPP + ALCTT <=> Pyruvate + 2-Hydroxyethyl-ThPP | cytosol | 2.2.1.6 | NT01EI_RS00315 and NT01EI_RS03215 and NT01EI_RS03220 and NT01EI_RS00320 | -
(S)-2-Aceto-2-hydroxybutanoate pyruvate-lyase (carboxylating) | 2-Oxobutyrate + 2-Hydroxyethyl-ThPP <=> TPP + 2-Aceto-2-hydroxybutanoate | cytosol | 2.2.1.6 | NT01EI_RS00315 and NT01EI_RS03215 and NT01EI_RS03220 and NT01EI_RS00320 | -
anteisopentadecanoyl-lipoteichoic acid synthesis (n=24), linked, N-acetylglucosamine substituted | 24 UDP-N-acetylglucosamine + Anteisopentadecanoyllipoteichoic acid (n=24), linked, unsubstituted <=> 24 UDP + Anteisopentadecanoyllipoteichoic acid (n=24), linked, N-acetyl-D-glucosamine | cytosol | 2.7.8.- | NT01EI_RS00380 | -
NCAIR synthetase and NCAIR mutase | ATP + H2CO3 + AIR => ADP + Phosphate + H+ + 5'-Phosphoribosyl-4-carboxy-5-aminoimidazole | cytosol | - | NT01EI_RS13160 and NT01EI_RS13165 | -
4-amino-5-hydroxymethyl-2-methylpyrimidine synthetase | H2O + AIR <=> 0.5 O2 + Phosphate + H+ + Glycolaldehyde + Toxopyrimidine | cytosol | - | NT01EI_RS00800 | -
Acetyl-CoA:carbon-dioxide ligase (ADP-forming) | Acetyl-CoA + Carboxybiotin-carboxyl-carrier protein => Malonyl-CoA + Holo-[carboxylase] | cytosol | 6.4.1.2 | NT01EI_RS11800 and NT01EI_RS03820 | -
guanylate kinase (GMP:dATP) | H+ + dATP + GMP <=> GDP + dADP | cytosol | - | NT01EI_RS00140 | -
RNA transcription | => RNA transcription | cytosol | - | NT01EI_RS02340 and NT01EI_RS15655 and NT01EI_RS00785 and NT01EI_RS02375 and NT01EI_RS11845 and NT01EI_RS00790 and NT01EI_RS14080 and NT01EI_RS18835 and NT01EI_RS02105 and NT01EI_RS13265 | -
aldehyde dehydrogenase (aminoacetaldehyde, NAD) | H2O + NAD + Aminoacetaldehyde => NADH + Glycine + 2 H+ | cytosol | - | NT01EI_RS15210 | -
aminopeptidase | H2O + Ala-Leu => L-Alanine + L-Leucine | cytosol | 3.4.13.18 | NT01EI_RS03735 or NT01EI_RS15120 or NT01EI_RS06075 or NT01EI_RS04065 or NT01EI_RS13880 or NT01EI_RS06535 | -
FACOAL170(anteiso) | ATP + CoA + fa12 => PPi + AMP + fa12coa | cytosol | 6.2.1.3 | NT01EI_RS07140 and NT01EI_RS03210 and NT01EI_RS10410 | -
2-octaprenyl-6-methoxyphenol hydroxylase | O2 + 2-Octaprenyl-6-methoxyphenol => H2O + 2-Octaprenyl-6-methoxy-1,4-benzoquinone | cytosol | - | NT01EI_RS14680 | -
Protein biosynthesis | => Protein biosynthesis | cytosol | - | NT01EI_RS00220 and NT01EI_RS06065 and NT01EI_RS15800 and NT01EI_RS03740 and NT01EI_RS02025 and NT01EI_RS13135 and NT01EI_RS01920 and NT01EI_RS15755 and NT01EI_RS02655 and NT01EI_RS05590 and NT01EI_RS05770 and NT01EI_RS15660 and NT01EI_RS00780 and NT01EI_RS18210 and NT01EI_RS02350 and NT01EI_RS16690 and NT01EI_RS08275 and NT01EI_RS02125 and NT01EI_RS15695 and NT01EI_RS02660 and NT01EI_RS14075 and NT01EI_RS10775 and NT01EI_RS15615 and NT01EI_RS08280 and NT01EI_RS15710 and NT01EI_RS15715 and NT01EI_RS13845 and NT01EI_RS15730 and NT01EI_RS00065 and NT01EI_RS15890 and NT01EI_RS11470 and NT01EI_RS15130 and NT01EI_RS15770 and NT01EI_RS18840 and NT01EI_RS03850 and NT01EI_RS18785 and NT01EI_RS03015 and NT01EI_RS08270 and NT01EI_RS09155 and NT01EI_RS07025 and NT01EI_RS14090 and NT01EI_RS15725 and NT01EI_RS15705 and NT01EI_RS02020 and NT01EI_RS15690 and NT01EI_RS15795 and NT01EI_RS15765 and NT01EI_RS01915 and NT01EI_RS15665 and NT01EI_RS08260 and NT01EI_RS03005 and NT01EI_RS08285 and NT01EI_RS01905 and NT01EI_RS15720 and NT01EI_RS12825 and NT01EI_RS00770 and NT01EI_RS00775 and NT01EI_RS15760 and NT01EI_RS15735 and NT01EI_RS15685 and NT01EI_RS15650 and NT01EI_RS06980 and NT01EI_RS15775 and NT01EI_RS15780 and NT01EI_RS15745 and NT01EI_RS15750 and NT01EI_RS00060 and NT01EI_RS14160 and NT01EI_RS15680 and NT01EI_RS15740 and NT01EI_RS15700 and NT01EI_RS00215 and NT01EI_RS10345 and NT01EI_RS15670 and NT01EI_RS14590 | -
dTDP-4-amino-4,6-dideoxy-D-glucose acetyltransferase | Acetyl-CoA + dTDP-4-amino-4,6-dideoxy-D-glucose => CoA + H+ + dTDP-4-acetamido-4,6-dideoxy-D-galactose | cytosol | - | NT01EI_RS00410 | -
12-methyl-tridecanoyl-ACP:malonyl-[acyl-carrier-protein] C-acyltransferase (decarboxylating) | Malonyl-acyl-carrierprotein- + 12-methyl-tridecanoyl-ACP => CO2 + ACP + 14-methyl-3-oxo-pentadecanoyl-ACP | cytosol | 2.3.1.0 | NT01EI_RS10315 and NT01EI_RS10335 | -
14-methyl-3-oxo-pentadecanoyl-ACP:NADP+ oxidoreductase | NADPH + H+ + 14-methyl-3-oxo-pentadecanoyl-ACP <=> NADP + 14-methyl-3-hydroxy-pentadecanoyl-ACP | cytosol | 1.1.1.0 | NT01EI_RS05450 and NT01EI_RS10325 and NT01EI_RS04680 and NT01EI_RS04685 | -
Adenosine 3',5'-bisphosphate 3'-phosphohydrolase | H2O + Adenosine 3-5-bisphosphate => Phosphate + AMP | cytosol | 3.1.3.7 | NT01EI_RS01945 | -
citrate oxaloacetate-lyase (forming acetate from the pro-S carboxymethyl group of citrate) | Citrate <=> Acetate + Oxaloacetate | cytosol | 4.1.3.6 | NT01EI_RS01025 or NT01EI_RS01030 | -
2-Acetolactate methylmutase | ALCTT <=> 2-Oxo-3-hydroxyisovalerate | cytosol | 5.4.99.3 | NT01EI_RS00345 | -
3-Oxooctodecanoyl-ACP:malonyl-[acyl-carrier-protein] C-acyltransferase (decarboxylating) | hexadecanoyl-acp + Malonyl-acyl-carrierprotein- => CO2 + ACP + 3-Oxooctodecanoyl-ACP | cytosol | 2.3.1.0 | NT01EI_RS10315 and NT01EI_RS10335 | -
3-Hydroxyoctodecanoyl-ACP:NADP+ oxidoreductase | NADPH + H+ + 3-Oxooctodecanoyl-ACP <=> NADP + 3-Hydroxyoctodecanoyl-ACP | cytosol | 1.1.1.0 | NT01EI_RS05450 and NT01EI_RS10325 and NT01EI_RS04680 and NT01EI_RS04685 | -
isopentadecanoyl-lipoteichoic acid synthesis (n=24), linked, N-acetylglucosamine substituted | 24 UDP-N-acetylglucosamine + Isopentadecanoyllipoteichoic acid (n=24), linked, unsubstituted <=> 24 UDP + Isopentadecanoyllipoteichoic acid (n=24), linked, N-acetyl-D-glucosamine | cytosol | 2.7.8.- | NT01EI_RS00380 | -
rxn04132 | H2O + 5-Hydroxyisourate => CO2 + H+ + (R)-Allantoin | cytosol | - | - | -
D-mannose-6-phosphate aldose-ketose-isomerase | D-mannose-6-phosphate <=> D-fructose-6-phosphate | cytosol | 5.3.1.8 | NT01EI_RS09075 | -
D-glucose-6-phosphate aldose-ketose-isomerase | D-glucose-6-phosphate <=> D-fructose-6-phosphate | cytosol | 5.3.1.9 | NT01EI_RS00935 | -
ATP:5-dehydro-2-deoxy-D-gluconate 6-phosphotransferase | ATP + DKH <=> ADP + H+ + DKHP | cytosol | - | NT01EI_RS09300 and NT01EI_RS09310 | -
isoheptadecanoyl-lipoteichoic acid synthesis (n=24), linked, N-acetylglucosamine substituted | 24 UDP-N-acetylglucosamine + Isoheptadecanoyllipoteichoic acid (n=24), linked, unsubstituted <=> 24 UDP + Isoheptadecanoyllipoteichoic acid (n=24), linked, N-acetyl-D-glucosamine | cytosol | 2.7.8.- | NT01EI_RS00380 | -
FACOAL140(ISO) | ATP + CoA + fa1 => PPi + AMP + fa1coa | cytosol | 6.2.1.3 | NT01EI_RS07140 and NT01EI_RS03210 and NT01EI_RS10410 | -
Glycerone phosphate phosphohydrolase (alkaline optimum) | H2O + Glycerone-phosphate => Phosphate + Glycerone | cytosol | 3.1.3.1, 3.1.3.2 | NT01EI_RS14275 | -
glycerol-3-phosphate: acyl-coa acyltransferase (16:0) | H+ + Glycerol-3-phosphate + Palmitoyl-CoA => CoA + 1-hexadecanoyl-sn-glycerol 3-phosphate | cytosol | 2.3.1.15 | NT01EI_RS00995 or (NT01EI_RS02360 and NT01EI_RS10340) | -
palmitoyl-1-acylglycerol-3-phosphate O-acyltransferase | Palmitoyl-CoA + 1-hexadecanoyl-sn-glycerol 3-phosphate => CoA + 1,2-dihexadecanoyl-sn-glycerol 3-phosphate | cytosol | 2.3.1.51 | NT01EI_RS00915 | -
FACOAL170(ISO) | ATP + CoA + fa11 => PPi + AMP + fa11coa | cytosol | 6.2.1.3 | NT01EI_RS07140 and NT01EI_RS03210 and NT01EI_RS10410 | -
stearoyl-lipoteichoic acid synthesis (n=24), linked, N-acetylglucosamine substituted | 24 UDP-N-acetylglucosamine + Stearoyllipoteichoic acid (n=24), linked, unsubstituted <=> 24 UDP + Stearoyllipoteichoic acid (n=24), linked, N-acetyl-D-glucosamine | cytosol | 2.7.8.- | NT01EI_RS00380 | -
FACOAL150(ISO) | ATP + CoA + fa3 => PPi + AMP + fa3coa | cytosol | 6.2.1.3 | NT01EI_RS07140 and NT01EI_RS03210 and NT01EI_RS10410 | -
Dihydrolipoamide:NAD+ oxidoreductase | NAD + Dihydrolipoamide <=> NADH + H+ + Lipoamide | cytosol | 1.8.1.4 | (NT01EI_RS03395 and NT01EI_RS16885) or NT01EI_RS03395 | -
isohexadecanoyl-lipoteichoic acid synthesis (n=24), linked, N-acetylglucosamine substituted | 24 UDP-N-acetylglucosamine + Isohexadecanoyllipoteichoic acid (n=24), linked, unsubstituted <=> 24 UDP + Isohexadecanoyllipoteichoic acid (n=24), linked, N-acetyl-D-glucosamine | cytosol | 2.7.8.- | NT01EI_RS00380 | -
1,4-alpha-glucan-branching enzyme | Phosphate + Glycogen <=> Glucose-1-phosphate + glycogen(n-1) | cytosol | - | NT01EI_RS16125 or NT01EI_RS16160 | -
rxn04133 | H2O + 5-Hydroxyisourate => CO2 + H+ + Allantoin | cytosol | - | - | -
8-methyl-nonanoyl-ACP:malonyl-[acyl-carrier-protein] C-acyltransferase (decarboxylating) | Malonyl-acyl-carrierprotein- + 8-methyl-nonanoyl-ACP => CO2 + ACP + 10-methyl-3-oxo-undecanoyl-ACP | cytosol | 2.3.1.0 | NT01EI_RS10315 and NT01EI_RS10335 | -
10-methyl-3-oxo-undecanoyl-ACP:NADP+ oxidoreductase | NADPH + H+ + 10-methyl-3-oxo-undecanoyl-ACP <=> NADP + 10-methyl-3-hydroxy-undecanoyl-ACP | cytosol | 1.1.1.0 | NT01EI_RS05450 and NT01EI_RS10325 and NT01EI_RS04685 and NT01EI_RS04680 | -
myristoyl-lipoteichoic acid synthesis (n=24), linked, N-acetylglucosamine substituted | 24 UDP-N-acetylglucosamine + Myristoyllipoteichoic acid (n=24), linked, unsubstituted <=> 24 UDP + Myristoyllipoteichoic acid (n=24), linked, N-acetyl-D-glucosamine | cytosol | 2.7.8.- | NT01EI_RS00380 | -
protein-dithiol:NADP+ oxidoreductase | NADP + Protein dithiol <=> NADPH + H+ + Protein disulfide | cytosol | 1.8.1.8 | NT01EI_RS01665 | -
Cystathionine L-homocysteine-lyase (deaminating) | H2O + Cystathionine => NH3 + Pyruvate + Homocysteine | cytosol | 4.4.1.8 | NT01EI_RS09380 or NT01EI_RS06990 | -
isotetradecanoyl-lipoteichoic acid synthesis (n=24), linked, N-acetylglucosamine substituted | 24 UDP-N-acetylglucosamine + Isotetradecanoyllipoteichoic acid (n=24), linked, unsubstituted <=> 24 UDP + Isotetradecanoyllipoteichoic acid (n=24), linked, N-acetyl-D-glucosamine | cytosol | 2.7.8.- | NT01EI_RS00380 | -
10-methyl-undecanoyl-ACP:malonyl-[acyl-carrier-protein] C-acyltransferase (decarboxylating) | Malonyl-acyl-carrierprotein- + 10-methyl-undecanoyl-ACP => CO2 + ACP + 12-methyl-3-oxo-tridecanoyl-ACP | cytosol | 2.3.1.0 | NT01EI_RS10315 and NT01EI_RS10335 | -
12-methyl-3-oxo-tridecanoyl-ACP:NADP+ oxidoreductase | NADPH + H+ + 12-methyl-3-oxo-tridecanoyl-ACP <=> NADP + 12-methyl-3-hydroxy-tridecanoyl-ACP | cytosol | 1.1.1.0 | NT01EI_RS05450 and NT01EI_RS10325 and NT01EI_RS04680 and NT01EI_RS04685 | -
peptide-methionine:thioredoxin-disulfide S-oxidoreductase | H2O + trdox + Peptide-L-methionine <=> trdrd + Peptide-L-methionine (R)-S-oxide | cytosol | 1.8.4.12 | NT01EI_RS07255 | -
hydrogen peroxide reductase (thioredoxin) | H2O2 + trdrd => 2 H2O + trdox | cytosol | 1.11.1.- | NT01EI_RS00370 | -